Carbohydrate metabolism > plastidial glycolysis > triosephosphate isomerase
Miscanthus sinensis, MapMan bin assignment (PLAZA 5.0)

Identifier: 3.12.3
Parent bin: Carbohydrate metabolism > plastidial glycolysis

Genes assigned to this bin (2):
- Misin04G260400
- Misin03G235900
